# OBART06G01840 targets (part 4 of 4)

Organism: Oryza barthii
Source: PlantRegMap
Method: promoter scan with the factor's binding motif, no further support

Genes with the motif in their promoter, continued:
OBART03G16240, OBART06G18150, OBART06G12390, OBART04G05900, OBART05G07620, OBART03G03030, OBART08G01280, OBART11G17970, OBART06G17930, OBART06G00040, OBART11G08420, OBART06G02240, OBART11G14540, OBART08G22060, OBART08G23420, OBART04G28680, OBART01G13030, OBART07G00520, OBART03G41610, OBART02G03190, OBART10G14580, OBART03G40860, OBART10G10370, OBART10G06310, OBART07G16300,
OBART09G09130, OBART01G17590, OBART01G32360, OBART01G31510, OBART07G03390, OBART05G12270, OBART04G05890, OBART03G38360, OBART07G12290, OBART03G41350, OBART04G30200, OBART11G09710, OBART01G43140, OBART05G11500, OBART02G09570, OBART08G00170, OBART05G04420, OBART04G29160, EPlOBAG00000001416, OBART04G30830, OBART03G37420, OBART03G07420, OBART02G36270, OBART07G03170, OBART10G02300,
OBART07G11780, OBART12G11210, OBART09G01270, EPlOBAG00000001217, OBART10G19390, OBART09G14820, OBART02G17880, OBART03G37330, OBART05G20670, OBART04G19630, OBART08G07610, OBART07G00070, OBART08G12800, OBART01G35350, OBART01G43840, OBART01G20280, OBART06G05560, OBART01G08480, OBART08G00650, OBART09G10500, OBART01G12630, OBART08G09790, OBART02G07080, OBART04G13340, OBART09G15460,
OBART11G23040, OBART03G28230, OBART03G06110, OBART05G18790, OBART04G30230, OBART12G00230, OBART05G23040, OBART01G35170, OBART03G13880, OBART01G30950, OBART03G21960, OBART01G28590, OBART01G35850, OBART04G15090, OBART12G16770, OBART10G19760, EPlOBAG00000000678, EPlOBAG00000000577, OBART10G16200, OBART01G07760, OBART07G25020, OBART11G01680, OBART01G17100, OBART08G14970, OBART08G10180,
OBART12G05150, OBART06G07870, OBART06G11110, OBART05G27830, OBART06G15150, OBART07G11360, OBART04G27840, OBART11G16820, OBART02G00340, OBART01G15770, OBART03G36240, OBART07G12950, OBART01G03790, OBART07G15190, OBART01G04480, OBART02G32270, OBART07G04790, OBART02G08830, OBART03G31440, OBART03G06660, OBART01G05150, OBART02G11450, OBART05G05910, OBART01G31550, OBART12G06650,
OBART12G07090, OBART11G12310, OBART11G15840, OBART04G00230, OBART04G27360, OBART02G09910, OBART09G10280, OBART01G08840, OBART08G21870, OBART11G15170, OBART11G21780, OBART09G16440, OBART10G19530, OBART01G43600, OBART06G06830, OBART04G01360, OBART02G36830, OBART11G06540, OBART01G21210, OBART03G02200, OBART06G13900, OBART01G00430, OBART08G21980, OBART04G06600, OBART08G09890,
OBART04G04660, OBART06G17130, OBART02G23940, OBART10G16630, OBART07G10060, OBART02G04470, OBART08G12720, OBART01G44690, OBART06G08950, OBART03G07470, OBART11G20050, OBART01G19200, OBART06G20890, OBART01G06230, OBART07G00130, OBART10G08950, OBART09G00280, OBART01G44150, OBART05G07670, OBART02G37100, OBART07G18820, OBART05G11540, OBART09G19040, OBART01G03730, OBART07G03180,
OBART05G28070, OBART12G13720, OBART10G11100, OBART03G31950, OBART01G26380, OBART08G15680, EPlOBAG00000000602, OBART08G09560, OBART12G18690, OBART07G05250, OBART02G26390, OBART01G25370, OBART07G00890, OBART11G10040, OBART01G11280, OBART02G18990, OBART09G07440, OBART01G40150, OBART07G26480, OBART02G04710, OBART03G38720, OBART08G17290, OBART01G28920, OBART07G06450, OBART06G21310,
OBART03G30480, OBART01G32890, OBART03G08400, OBART11G08310, OBART05G09280, OBART03G10360, OBART07G06470, OBART12G04800, OBART02G10720, OBART12G02560, OBART11G14280, OBART03G24440, OBART05G05140, OBART10G19730, OBART10G00210, OBART04G17790, OBART06G24380, OBART04G19990, OBART03G31290, OBART07G13500, OBART09G19730, OBART05G19070, OBART01G14520, OBART05G24920, OBART06G16090,
EPlOBAG00000001035, OBART06G13680, OBART12G07810, OBART01G42450, OBART07G07700, OBART10G14990, OBART07G04950, OBART01G15310, OBART12G06530, OBART09G13980, OBART10G12820, OBART01G38610, OBART03G19980, OBART01G17080, OBART12G01230, OBART08G17810, OBART12G08760, OBART12G09910, EPlOBAG00000000712, OBART07G25240, OBART09G11800, OBART03G35790, OBART04G05930, OBART12G14610, OBART06G14710,
OBART06G07070, OBART03G01920, OBART01G33450, OBART12G06400, OBART03G08450, OBART06G16470, OBART06G11940, EPlOBAG00000001010, OBART07G15940, OBART10G08920, OBART08G10330, OBART01G30890, OBART01G15540, OBART11G10740, OBART11G21050, OBART08G07070, OBART04G21430, OBART04G09450, OBART03G14100, OBART01G21170, OBART04G09020, OBART03G21070, OBART09G04810, OBART02G22590, OBART03G11890,
OBART03G21490, OBART12G07930, OBART03G26240, OBART04G24020, OBART11G17940, OBART02G25980, OBART04G18700, OBART01G24100, OBART08G17590, OBART02G12700, OBART06G18480, OBART08G08580, OBART03G28600, OBART09G08470, OBART05G14160, OBART09G11340, OBART01G41300, OBART05G00890, OBART06G08520, EPlOBAG00000001247, OBART04G06620, OBART12G01380, OBART05G09480, OBART09G15890, OBART02G03220,
OBART07G21550, EPlOBAG00000000661, OBART02G20550, OBART10G00910, OBART12G18170, OBART06G17110, OBART12G15440, OBART07G19170, EPlOBAG00000002392, OBART03G07820, OBART06G09950, OBART11G20110, EPlOBAG00000000724, OBART10G06200, OBART05G15900, OBART07G11060, OBART07G27340, OBART05G26280, OBART02G36790, OBART02G01980, OBART12G16660, OBART06G27480, OBART11G14090, EPlOBAG00000001183, OBART06G22590,
OBART05G03100, OBART03G30150, OBART06G06240, OBART07G13850, OBART02G01120, OBART04G20790, OBART11G14350, OBART08G14520, OBART10G06440, OBART05G00940, OBART12G09290, OBART03G36730, OBART08G15790, OBART08G15910, OBART08G24070, OBART12G00870, OBART01G15480, OBART08G17710, EPlOBAG00000002469, OBART05G05650, OBART07G05280, OBART06G12350, OBART04G05330, OBART03G30850, EPlOBAG00000001514,
OBART09G11610, OBART02G10740, OBART09G15810, OBART01G18950, OBART02G33540, OBART07G26210, OBART04G12470, OBART02G31230, OBART09G04510, OBART02G26380, OBART11G01530, OBART03G40340, OBART06G13240, OBART09G18240, OBART12G09780, OBART05G15110, OBART07G00210, OBART11G15780, OBART02G07640, OBART05G05620, OBART01G22750, OBART02G17950, OBART10G02700, OBART11G22180, OBART07G22180,
OBART07G23320, OBART10G06780, OBART02G18190, OBART08G23680, OBART09G02600, OBART02G14720, OBART07G20610, OBART06G11330, OBART03G25740, OBART06G13610, OBART04G13650, OBART05G03200, OBART10G13330, OBART12G10340, OBART06G23980, OBART01G24700, OBART06G22940, OBART08G01680, OBART11G16020, OBART02G30700, OBART03G02380, OBART03G37840, OBART04G06580, OBART01G18700, OBART01G04800,
OBART08G12680, OBART10G17910, EPlOBAG00000000350, OBART01G18970, OBART05G04140, OBART08G12860, OBART10G01580, OBART02G11470, OBART03G16880, OBART01G15280, OBART08G17270, OBART05G07630, OBART07G01780, OBART04G27180, OBART01G20330, OBART08G22000, OBART10G07110, OBART07G08610, OBART08G15660, OBART03G13530, OBART01G29160, OBART02G25560, OBART01G41210, OBART03G31230, OBART04G15830,
OBART02G10470, OBART02G20350, OBART06G23580, OBART03G00850, OBART06G01800, OBART01G21630, OBART02G05230, OBART02G23330, OBART07G03720, OBART01G19090, OBART08G05770, OBART01G06170, OBART06G09790, OBART02G02210, OBART03G14230, OBART04G12610, OBART01G17380, OBART09G03530, OBART05G28050, OBART11G19200, OBART11G12200, OBART01G08890, OBART04G08500, OBART03G11400, OBART02G07210,
OBART10G14340, OBART03G16440, OBART08G22850, OBART10G13630, OBART03G25360, OBART06G22360, OBART05G16310, OBART03G06640, OBART03G15090, OBART03G13130, OBART04G03100, OBART07G15120, OBART11G13690, OBART11G00400, OBART06G25360, OBART07G03790, OBART03G38560, OBART09G15880, OBART03G34610, OBART08G09190, OBART03G40480, OBART05G17040, OBART01G25610, OBART01G24780, OBART12G01300,
OBART11G23820, LSM4, OBART04G15840, OBART09G11220, OBART09G05640, OBART10G09840, OBART12G13000, OBART08G23910, OBART05G16150, OBART01G13000, OBART06G02860, OBART06G17700, OBART08G11190, OBART03G07560, OBART01G14170, OBART05G06530, OBART04G25230, OBART07G03580, OBART11G07770, OBART03G38030, OBART03G07080, OBART10G07740, OBART01G07830, OBART08G17050, EPlOBAG00000002343,
OBART02G23200, OBART05G04920, OBART02G16550, OBART06G15780, OBART10G00280, OBART10G08080, OBART05G18110, OBART06G27200, OBART01G24070, OBART11G04250, OBART05G00810, OBART01G10560, OBART12G02570, OBART02G07900, OBART07G08540, OBART12G06700, OBART10G12910, OBART04G26470, OBART07G17550, OBART02G01640, OBART09G02420, OBART04G17240, OBART06G00050, OBART07G12170, OBART04G23270,
OBART03G00720, OBART05G18030, OBART01G33720, OBART11G11370, OBART02G25970, OBART04G16580, OBART04G25740, OBART06G06980, OBART03G05210, OBART03G16080, EPlOBAG00000001109, OBART01G16550, OBART03G08050, EPlOBAG00000001068, OBART08G00640, OBART11G17620, OBART01G22650, OBART06G00490, OBART10G00200, EPlOBAG00000000850, OBART02G06020, OBART02G25400, OBART03G33310, OBART05G04850, OBART07G25080,
OBART07G01880, OBART09G19410, OBART03G12140, OBART02G34050, OBART04G06680, OBART02G35670, OBART06G20170, OBART02G22180, OBART02G33390, OBART11G09360, OBART08G16040, OBART05G14900, OBART12G05290, OBART03G40850, OBART02G03210, OBART01G41940, OBART03G21910, OBART01G11750, OBART06G14230, OBART07G09940, OBART04G00260, OBART01G02190, OBART07G17530, OBART08G18390, OBART10G04560,
OBART04G09880, OBART10G05290, OBART05G25610, OBART05G01130, OBART07G11090, OBART12G09430, EPlOBAG00000001980, OBART10G19750, OBART03G35410, OBART01G18760, OBART09G03390, EPlOBAG00000001273, OBART03G14560, OBART12G17520, OBART11G02220, OBART01G07000, OBART11G04870, OBART06G00570, OBART07G04900, OBART11G13820, OBART03G08370, OBART11G16520, OBART09G05500, OBART01G41090, OBART04G16930,
OBART01G45280, OBART08G03240, OBART08G17770, OBART06G22310, OBART04G25670, OBART01G05920, OBART11G22070, OBART10G06830, OBART08G03360, OBART09G13470, EPlOBAG00000001927, OBART09G02290, OBART07G05900, OBART03G07200, OBART08G22510, EPlOBAG00000000253, OBART12G06300, OBART06G18900, OBART03G22960, OBART04G14710, OBART07G12240, OBART11G05900, OBART10G09850, OBART03G38750, OBART12G19230,
OBART09G14160, OBART03G37560, EPlOBAG00000001954, EPlOBAG00000000491, OBART01G04380, OBART11G03360, OBART03G09370, OBART03G10280, OBART06G13350, EPlOBAG00000002315, OBART01G40440, OBART10G00120, OBART06G09280, OBART05G01920, OBART10G18230, OBART12G09730, OBART12G15990, OBART09G05400, OBART01G41440, OBART09G02480, OBART05G19100, OBART03G40570, OBART08G04010, OBART02G33030, OBART01G13020,
OBART01G13460, OBART04G05780, OBART05G02080, OBART11G04500, OBART06G09460, OBART08G23820, OBART04G16490, OBART02G00170, OBART01G07140, OBART03G28340, OBART01G13890, OBART02G34420, OBART03G01260, OBART11G19210, OBART09G00780, OBART07G02890, OBART02G36150, OBART11G19160, OBART06G23420, EPlOBAG00000000353, OBART08G10040, OBART03G03790, OBART01G00040, OBART01G43190, OBART11G01350,
OBART01G13950, OBART07G07580, OBART06G06560, OBART04G25660, OBART06G02010, OBART09G06240, OBART10G17320, OBART02G25240, OBART08G01480, OBART03G16310, OBART01G11630, OBART06G19660, OBART12G19280, OBART03G08380, OBART12G03330, OBART06G04290, OBART03G38850, OBART02G16380, OBART11G19670, OBART01G33350, OBART01G00790, OBART02G11000, OBART01G35200, OBART06G27100, OBART08G14820,
OBART01G42710, OBART05G25430, OBART10G08140, OBART04G07430, OBART05G06150, OBART09G11440, OBART03G36790, OBART09G02170, OBART01G09630, OBART01G33370, OBART02G13070, OBART12G01610, OBART05G08440, OBART03G33540, OBART03G06350, OBART04G24350, OBART08G10440, OBART09G03180, OBART09G07650, OBART03G01220, OBART07G23110, OBART08G18290, OBART05G10730, OBART05G20310, OBART03G25490,
OBART03G32500, OBART12G03100, OBART07G02490, OBART05G01450, OBART09G03670, OBART02G04500, OBART03G03480, OBART01G07960, OBART01G45580, OBART02G09720, OBART04G10460, OBART10G10460, OBART08G00380, OBART01G33830, OBART08G06880, OBART02G34820, OBART01G04690, OBART12G09200, OBART10G18620, OBART06G23360, OBART08G03330, OBART07G25000, OBART06G14180, OBART05G27040, OBART02G01940,
OBART03G08320, OBART04G03910, OBART04G13450, OBART02G26210, OBART08G16410, OBART05G15430, OBART04G25130, OBART11G17580, OBART06G07430, OBART06G25210, OBART03G14000, OBART12G15300, OBART03G12020, OBART04G16810, OBART07G23940, OBART03G41280, OBART01G38830, EPlOBAG00000000316, OBART08G06610, OBART06G05060, OBART03G20550, OBART02G29500, OBART01G41240, OBART12G19320, OBART12G00310,
OBART04G28340, OBART08G10380, OBART12G00030, OBART06G16970, OBART11G12630, OBART03G30960, OBART04G03460, OBART11G04700, OBART01G25360, OBART11G04950, OBART09G01090, OBART01G22670, OBART09G16620, OBART04G20890, OBART03G05940, OBART02G22110, OBART10G16280, OBART10G08580, EPlOBAG00000000849, OBART03G33430, OBART01G22260, OBART05G10210, EPlOBAG00000002185, OBART11G00030, OBART04G29570,
OBART05G22280, OBART04G00160, OBART04G15260, OBART01G38590, EPlOBAG00000001140, OBART05G27770, OBART02G13760, OBART02G18000, OBART01G35540, OBART07G01350, OBART11G17130, OBART07G27260, OBART05G04280, OBART10G13850, OBART09G11860, OBART02G32690, OBART01G13610, OBART11G08380, OBART09G16160, OBART10G17820, OBART06G04180, OBART06G28140, OBART08G16730, OBART02G28090, OBART11G07570,
OBART10G09000, OBART03G07260, OBART01G37810, OBART06G23010, OBART06G26610, OBART02G33420, OBART08G01860, OBART04G28260, OBART04G02480, OBART02G06340, OBART01G37270, OBART01G09250, OBART03G40180, OBART12G18180, OBART01G07180, OBART06G13270, OBART01G27280, OBART11G02500, OBART05G16950, OBART09G13290, OBART04G29300, OBART06G12010, OBART07G18530, OBART05G23540, OBART07G25700,
OBART03G11430, OBART06G28360, OBART05G11760, OBART04G07850, OBART04G11760, OBART06G26690, OBART07G04710, EPlOBAG00000001968, OBART11G18970, OBART11G08570, OBART01G20950, OBART08G21750, OBART10G04710, OBART08G22320, OBART02G07630, OBART08G03440, OBART08G14960, OBART05G10140, OBART01G29340, OBART11G03810, OBART05G26450, OBART11G02130, OBART04G30920, OBART05G02380, OBART06G06250,
OBART07G26220, OBART08G11640, OBART03G40600, OBART08G10140, OBART01G10740, OBART03G00200, OBART03G01280, OBART06G02420, EPlOBAG00000000423, OBART07G15350, OBART09G16340, OBART02G25280, OBART07G04810, OBART05G13330, OBART01G35510, OBART11G13450, OBART02G05760, OBART01G03540, OBART01G42410, OBART11G08230, OBART02G04760, OBART02G31540, OBART05G16810, OBART03G00760, OBART04G10780,
OBART04G23700, OBART01G45460, OBART03G19020, OBART02G12170, OBART02G05000, OBART07G19220, OBART04G08010, OBART08G12000, OBART08G18950, OBART05G06360, OBART01G17880, EPlOBAG00000000636, OBART03G39890, OBART03G33180, OBART03G00280, OBART07G00590, OBART10G18940, OBART10G03650, OBART12G04920, OBART06G21020, OBART12G00890, EPlOBAG00000002095, OBART01G14490, OBART07G11320, OBART09G01000,
EPlOBAG00000000369, OBART05G03900, OBART08G03060, OBART01G05220, EPlOBAG00000000068, OBART04G17290, OBART09G18140, OBART01G04440, OBART02G20620, EPlOBAG00000000330, OBART04G26540, OBART03G21610, OBART05G24760, OBART06G05960, OBART02G38250, OBART04G26630, OBART03G16540, OBART10G14540, OBART04G07360, OBART12G08600, OBART10G15010, OBART01G29590, OBART10G11710, OBART05G13210, OBART12G17540,
OBART05G17960, OBART12G12730, OBART11G09950, OBART02G35800, OBART12G11760, OBART07G11010, OBART12G08110, OBART03G00290, OBART07G20430, OBART02G29010, OBART10G11730, OBART12G03160, OBART08G05370, OBART02G22580, OBART03G40610, OBART02G36550, OBART04G20700, OBART09G08130, OBART02G25040, OBART01G27250, OBART01G14660, OBART07G02160, OBART12G06240, OBART02G24190, EPlOBAG00000002175,
OBART12G16000, OBART08G19750, OBART03G32860, OBART08G02350, OBART03G09830, OBART01G41700, OBART08G18310, OBART02G13170, OBART03G40250, OBART01G14030, OBART07G13290, OBART01G20130, OBART01G11240, OBART01G22690, EPlOBAG00000001056, OBART06G09960, OBART08G03510, OBART06G04500, OBART05G10130, OBART11G22530, OBART10G03000, EPlOBAG00000002269, OBART03G19720, OBART01G04790, OBART03G35350,
OBART06G28210, OBART09G15280, OBART02G01050, OBART07G12710, OBART08G01620, OBART04G22010, OBART07G14760, OBART01G30000, OBART03G23180, OBART06G25130, OBART06G28400, OBART05G17500, OBART01G36260, OBART09G13650, EPlOBAG00000000091, EPlOBAG00000002312, OBART10G18650, OBART08G10240, OBART12G12050, OBART10G14420, OBART02G24300, OBART08G21210, OBART09G09000, OBART08G19250, OBART06G19810,
OBART06G16920, OBART07G18390, OBART11G02360, OBART08G08530, OBART05G17260, OBART03G06300, OBART06G10360, OBART09G12190, OBART07G01100, OBART01G39880, OBART09G16630, OBART03G06970, OBART02G33750, OBART05G12810, OBART08G23830, OBART01G44290, OBART03G37220, OBART09G11000, OBART11G16890, OBART01G34050, OBART09G15060, OBART07G18230, OBART05G02990, EPlOBAG00000000446, OBART03G24660,
EPlOBAG00000001066, OBART01G31270, OBART09G02130, OBART09G09320, OBART11G07340, OBART01G45750, OBART01G41380, OBART02G29840, OBART03G27350, OBART11G21880, OBART01G10380, OBART02G38110, OBART11G10120, OBART04G08760, OBART08G13330, OBART12G05020, OBART11G10140, OBART02G38350, OBART08G04600, OBART03G15800, OBART10G14450, OBART08G00270, OBART07G09720, OBART01G27120, OBART10G10740,
OBART12G06840, OBART04G20350, OBART05G07850, OBART02G04610, OBART08G18860, OBART03G17520, OBART10G19870, OBART03G41050, OBART06G08750, OBART02G30350, OBART02G12900, OBART08G16250, OBART03G06270, EPlOBAG00000002736, OBART02G19360, OBART01G30170, OBART07G07210, EPlOBAG00000002097, OBART11G23640, OBART07G23680, OBART03G32300, OBART11G17080, OBART06G17810, OBART07G05630, OBART03G08000,
OBART06G08040, OBART12G02110, OBART05G04580, OBART08G04200, OBART07G12150, OBART04G13800, OBART06G25730, OBART01G22970, OBART09G17400, OBART03G30820, OBART12G13890, OBART08G14770, OBART03G26520, OBART03G34780, OBART04G17650, OBART04G26250, OBART01G42230, OBART08G01220, OBART02G10900, OBART01G17860, OBART03G41770, OBART02G06700, OBART12G01930, OBART08G15940, EPlOBAG00000001144,
OBART08G22020, OBART07G14110, OBART04G00180, OBART06G05700, OBART07G12810, OBART12G00020, OBART06G23720, OBART10G12840, EPlOBAG00000000503, OBART05G13000, OBART05G24450, OBART03G27440, OBART03G04710, OBART01G30650, OBART11G13200, OBART12G01580, OBART04G14900, OBART10G05300, OBART03G04880, OBART02G22560, OBART04G03980, OBART11G18860, OBART12G11310, OBART03G00960, OBART01G20270,
OBART09G18020, OBART12G17720, OBART03G00670, OBART04G07210, OBART03G18040, OBART06G04920, OBART03G07850, OBART05G22920, OBART10G18720, OBART05G19480, OBART01G08200, OBART09G19320, OBART04G02170, OBART05G16470, OBART02G09220, OBART05G27610, OBART05G28090, OBART08G02170, OBART11G02040, OBART01G05870, OBART06G15820, OBART03G16150, OBART07G02660, OBART02G01820, OBART02G14510,
OBART06G07360, OBART12G18400, OBART01G23830, EPlOBAG00000000360, OBART07G23170, OBART01G06990, OBART03G00450, OBART02G29410, OBART02G03310, OBART01G00340, OBART08G15310, OBART02G21520, OBART01G42050, OBART12G08370, OBART10G14490, OBART08G20720, OBART10G06030, OBART06G22480, OBART04G13690, OBART01G05880, OBART11G05340, OBART03G24650, OBART11G10500, OBART02G14730, OBART01G42000,
OBART08G06310, OBART07G13570, OBART04G07040, OBART07G00060, OBART08G14400, OBART11G06040, OBART11G16460, OBART03G20860, OBART07G08100, OBART01G41910, OBART04G09350, OBART08G05200, OBART02G07040, OBART03G32470, OBART10G04910, OBART02G37600, OBART03G14730, OBART11G22660, OBART01G06900, OBART08G05060, OBART09G11890, OBART07G25190, OBART02G00240, OBART07G17970, EPlOBAG00000002310,
OBART02G31280, OBART02G09900, OBART05G05300, OBART12G12800, OBART02G28790, OBART04G04350, OBART04G18870, OBART05G13880, OBART03G26980, OBART03G31020, OBART12G16320, OBART08G23590, OBART03G38470, OBART07G22840, OBART10G19220, OBART05G02240, OBART03G03950, OBART12G13410, OBART01G26540, OBART10G16110, OBART08G22830, OBART09G03850, OBART12G00650, OBART01G17110, OBART01G37260,
OBART07G21240, OBART11G08010, OBART07G14460, OBART04G08840, OBART06G02040, EPlOBAG00000000176, OBART09G11680, OBART02G36920, OBART10G08860, OBART02G15300, OBART04G22360, OBART03G02720, OBART02G02780, OBART06G27640, OBART02G29670, OBART03G16670, OBART02G26590, OBART07G27470, OBART02G05200, OBART11G10780, OBART09G09930, OBART11G00760, OBART12G13280, OBART06G15940, EPlOBAG00000001184,
OBART05G06300, OBART02G35350, OBART01G38600, OBART07G09040, OBART06G17400, OBART12G12770, OBART01G24490, OBART01G10030, OBART09G18010, OBART08G15990, OBART02G22080, OBART08G01250, OBART02G21430, OBART08G00130, OBART03G41120, OBART05G20250, OBART06G24030, OBART09G08140, EPlOBAG00000000244, OBART05G26530, OBART09G01800, OBART07G03300, OBART01G07700, OBART04G10180, OBART08G22070,
OBART03G27980, OBART08G07360, OBART02G22160, OBART02G36730, OBART03G26150, OBART08G19620, OBART03G08270, OBART01G06480, OBART01G40660, OBART01G10650, OBART07G23120, OBART10G17630, OBART06G17860, OBART07G12400, OBART06G19600, OBART07G13970, OBART03G33710, EPlOBAG00000001919, OBART05G02090, OBART01G31700, OBART12G13820, OBART08G04410, OBART03G07900, OBART10G15720, OBART03G31840,
OBART01G01460, OBART08G16990, OBART06G03990, OBART01G43210, OBART03G19340, OBART04G11360, OBART05G25990, OBART11G07730, OBART09G14710, OBART02G30430, OBART03G28630, OBART01G20750, OBART06G03630, OBART05G19900, OBART01G45510, OBART09G16470, OBART08G14720, OBART11G05970, OBART01G29250, OBART11G05600, OBART05G27010, OBART11G09700, OBART09G04500, OBART12G14360, OBART05G22310,
EPlOBAG00000000672, OBART03G11940, OBART12G09460, OBART09G12920, OBART05G02630, OBART12G15980, EPlOBAG00000001133, OBART07G19160, OBART01G28480, OBART10G08460, OBART05G23610, OBART01G44940, OBART09G02900, OBART03G31250, OBART06G21220, OBART06G23930, OBART05G01630, OBART08G17020, EPlOBAG00000000856, OBART01G30390, OBART12G16240, OBART09G15740, OBART07G24520, OBART01G39610, OBART02G18520,
OBART06G09670, OBART01G44830, OBART03G00610, OBART02G01510, OBART01G43350, OBART04G11320, OBART07G05970, OBART08G01070, OBART01G29960, OBART03G41910, OBART02G06450, OBART09G20030, OBART06G08680, OBART07G04280, OBART01G03970, OBART02G07190, OBART10G10540, OBART06G23910, OBART07G15730, OBART03G10040, OBART03G41490, OBART02G19680, OBART07G09060, OBART03G24580, OBART04G15770,
OBART01G05180, OBART08G04650, OBART03G15420, OBART01G42290, OBART07G22100, OBART03G23400, OBART06G03580, OBART04G10530, OBART02G04480, OBART02G05210, OBART10G18970, OBART02G35550, OBART04G29390, OBART04G03000, EPlOBAG00000002196, OBART12G08560, OBART04G20170, OBART03G17040, OBART11G23550, OBART03G35830, EPlOBAG00000002355, OBART07G18000, OBART07G00120, OBART11G17690, OBART02G27310,
OBART12G06430, OBART03G11970, OBART03G29090, OBART07G19460, OBART12G01860, OBART02G03720, OBART08G11420, OBART10G10380, OBART04G27520, OBART10G04150, OBART02G29630, OBART03G36560, OBART07G18870, OBART03G28690, OBART04G05490, EPlOBAG00000002557, OBART06G21270, OBART06G05310, OBART02G34580, OBART03G32310, OBART02G22810, OBART05G01270, OBART03G27570, OBART03G27600, OBART05G17160,
OBART07G13130, OBART01G43510, OBART05G11010, OBART10G00190, OBART11G03010, OBART01G31560, OBART12G00970, OBART10G00460, OBART06G20650, OBART06G27230, OBART06G14350, OBART02G28070, OBART01G34910, OBART06G15070, OBART05G10360, OBART05G10640, OBART03G29210, OBART06G24100, OBART05G14960, OBART09G09120, OBART01G17680, EPlOBAG00000001139, OBART01G41870, OBART03G11470, OBART09G15540,
OBART06G12500, OBART05G19210, OBART02G03860, OBART02G35890, OBART02G11530, OBART11G05640, OBART10G14080, OBART03G38520, OBART09G20530, OBART09G01820, OBART06G22770, OBART06G02550, OBART11G20410, OBART04G26030, OBART05G04590, OBART09G11810, OBART06G10830, OBART03G20600, OBART02G20920, OBART05G09900, OBART06G25080, OBART11G07330, OBART10G18880, OBART04G09930, OBART01G05710,
EFTS, OBART08G11370, OBART03G17400, OBART09G10170, OBART05G14910, OBART04G05600, OBART01G18220, OBART03G36640, OBART03G27180, OBART11G03080, OBART02G12860, OBART07G12260, OBART05G17270, OBART02G12670, OBART04G09270, OBART01G10760, OBART01G06090, OBART11G05270, OBART03G36970, OBART08G20940, OBART02G19090, OBART05G18970, OBART01G21660, EPlOBAG00000000194, OBART01G41120,
OBART01G17160, OBART10G01590, OBART04G25950, OBART08G07000, OBART11G11440, OBART10G14480, OBART01G00150, OBART11G14710, OBART06G10300, OBART06G24520, OBART12G11700, OBART06G09590, OBART08G06020, OBART11G03660, OBART06G17340, OBART02G08310, OBART05G19930, OBART11G00060, OBART03G28190, OBART08G14890, OBART12G16610, OBART05G14130, OBART08G09130, OBART02G07290, OBART06G12470,
OBART07G07740, OBART10G06290, OBART04G10590, OBART02G02290, OBART04G00090, OBART04G21750, OBART02G31160, OBART11G04140, OBART04G11000, OBART03G31660, OBART01G13840, OBART11G14690, OBART10G06320, OBART06G11430, OBART09G16010, OBART08G08930, EPlOBAG00000000813, OBART07G27070, OBART12G14180, OBART07G11380, OBART07G17180, OBART05G28230, OBART01G26610, OBART02G29270, OBART08G13710,
OBART08G03920, OBART03G40410, OBART02G01270, OBART03G28460, OBART02G35470, OBART08G20810, OBART11G06400, OBART09G15720, OBART03G37210, OBART01G04490, OBART01G37450, OBART06G25890, OBART01G13990, OBART12G03640, OBART05G10300, OBART10G09180, OBART02G19380, OBART11G21010, OBART09G10130, EPlOBAG00000000179, OBART12G08900, OBART02G09240, OBART03G13310, OBART07G11130, OBART02G08230,
OBART05G04100, OBART11G15090, OBART08G07410, OBART11G15550, OBART11G19930, OBART07G02380, OBART07G15900, OBART01G42300, OBART06G10170, OBART01G15110, OBART03G22620, OBART02G00010, OBART01G00600, OBART05G24290, OBART09G15900, OBART12G19390, OBART01G12030, OBART08G14480, OBART06G20130, OBART01G10580, OBART05G17180, OBART10G00600, OBART01G43590, OBART02G08790, OBART12G07200,
OBART06G09760, OBART08G03520, OBART03G24110, OBART06G23880, OBART03G13860, OBART06G26590, OBART02G04510, OBART08G10480, OBART04G09620, EPlOBAG00000001378, OBART09G09090, OBART05G18740, OBART02G10350, OBART09G00660, OBART05G14650, OBART01G35340, OBART02G09630, OBART01G08140, OBART03G34230, OBART04G05940, OBART02G00360, OBART08G10310, OBART02G32490, OBART05G05530, OBART08G21470,
OBART04G11580, OBART01G15800, OBART01G27890, OBART04G09670, EPlOBAG00000001246, OBART04G03750, OBART07G27140, OBART03G09130, OBART06G17180, OBART05G07650, OBART03G10970, OBART07G20010, OBART12G11560, OBART08G19560, OBART07G04860, OBART06G03730, OBART03G20710, OBART01G22500, OBART04G13050, OBART07G15810, OBART02G18630, EPlOBAG00000000388, OBART08G07190, OBART08G08180, OBART02G28270,
OBART07G19400, OBART02G07530, OBART10G00090, OBART08G14990, OBART05G17920, OBART02G11390, OBART12G02190, OBART04G00280, OBART01G31650, OBART12G08770, OBART11G09020, OBART11G10370, OBART06G25710, EPlOBAG00000000187, OBART02G05710, EPlOBAG00000000039, OBART09G20130, OBART09G10470, OBART07G23540, OBART08G10300, EPlOBAG00000002519, OBART07G08940, OBART04G15060, OBART12G03720, OBART08G08280,
OBART04G16970, OBART01G37950, OBART01G36080, OBART11G10100, OBART05G19680, OBART01G05600, OBART09G13280, OBART11G11080, OBART02G05590, OBART07G11700, OBART01G19890, OBART03G06020, OBART02G05380, OBART04G19880, OBART03G16250, OBART01G45720, OBART05G10980, EPlOBAG00000000646, OBART10G00520, OBART02G05550, OBART05G28180, OBART10G14400, OBART01G17440, EPlOBAG00000001490, OBART03G05030,
OBART09G07110, OBART08G01120, OBART02G31430, OBART03G32690, OBART03G21180, OBART07G13720, OBART02G38050, OBART05G13490, OBART11G15850, OBART03G28350, OBART05G16800, OBART09G09610, OBART01G22980, OBART03G13550, OBART05G24220, OBART01G42540, OBART08G15610, OBART02G14480, OBART01G27510, OBART03G13410, OBART11G08090, OBART02G26080, OBART12G12930, OBART10G13590, OBART05G05280,
OBART03G26080, OBART11G15320, EPlOBAG00000002779, OBART09G10700, OBART04G16650, OBART07G06110, OBART03G20700, OBART03G09740, OBART01G00250, OBART06G03490, OBART09G16960, OBART03G12940, OBART08G18740, EPlOBAG00000001079, OBART03G15640, OBART05G09190, OBART05G22250, OBART03G14670, OBART05G08580, OBART02G07720, OBART12G18450, OBART01G02510, OBART03G40000, OBART08G20690, OBART11G07560,
OBART02G21040, OBART06G18190, OBART07G19660, OBART12G06610, OBART04G08520, OBART05G14770, OBART01G29810, OBART01G21240, OBART08G13960, OBART10G14130, OBART02G19250, OBART12G09580, OBART04G21570, OBART03G16090, OBART07G25670, OBART09G10020, OBART07G24790, OBART03G30750, OBART01G07230, OBART08G10760, EPlOBAG00000000454, OBART03G21350, OBART12G03670, OBART04G13380, OBART02G17410,
OBART03G41700, OBART01G10450, OBART03G27460, OBART07G15290, EPlOBAG00000000598, OBART08G08750, OBART07G14590, OBART02G26450, OBART10G09820, OBART08G01610, OBART09G02040, OBART10G09450, OBART02G33350, OBART01G41000, EPlOBAG00000000092, OBART03G28320, OBART02G08270, OBART02G07660, OBART01G40240, OBART02G23490, OBART02G01240, OBART06G17580, OBART03G22830, OBART03G09710, OBART08G12130,
OBART01G32950, OBART05G10940, OBART10G11660, OBART02G36630, OBART06G14360, OBART05G01700, OBART05G18280, OBART11G16590, OBART01G29070, OBART02G24240, EPlOBAG00000001073, OBART08G09990, OBART06G12530, OBART01G42860, OBART02G19740, OBART01G27240, OBART06G01100, OBART08G08070, OBART05G23550, OBART11G09150, OBART02G14580, OBART08G00190, OBART02G27740, OBART10G07440, OBART08G18720,
OBART02G23890, OBART07G02840, OBART03G30360, OBART06G25110, OBART03G29060, OBART01G00880, OBART01G27800, OBART03G05320, OBART01G16430, OBART12G14840, OBART07G03250, OBART12G19620, OBART06G16820, OBART08G07370, OBART01G02910, OBART05G11310, OBART10G08360, OBART01G45500, OBART01G19670, OBART01G22790, OBART06G05540
